One subsystem of EMBL GEMs Terriglobus saanensis SP1PR4, a genome-scale metabolic model of Terriglobus saanensis SP1PR4: 3 reactions and 4 genes.
The model file names no subsystems; reactions are grouped by the subsystem or pathway that their identifiers have in BiGG, VMH, KEGG or MetaCyc, so a group may be only a fragment of its pathway.

1. Pyruvate carboxylase, EC 6.4.1.1
   ATP + Bicarbonate + Pyruvate -> ADP + H+ + Oxaloacetate + Phosphate  (cytosol)
   Genes: WP_013570287.1

2. Pyruvate dehydrogenase (dihydrolipoamide dehydrogenase) reversible, EC 1.8.1.4
   NAD+ + Dihydrolipoamide -> H+ + NADH + Lipoamide  (cytosol)
   Genes: WP_013566586.1 or WP_013570547.1

3. Oxoglutarate dehydrogenase (lipoamide), EC 1.2.4.2
   2-Oxoglutarate + H+ + Lipoamide <-> CO2 + S Succinyldihydrolipoamide  (cytosol)
   Genes: WP_013567203.1

Subsystem: TCA cycle